Sucrose metabolism in Leptotrichia buccalis C-1013-b

Class: Glycan biosynthesis. Proteins placed by automatic annotation (unreviewed entries).

Other members. Genes: Lebu_0668 (C7N8U5), Lebu_1491 (C7NB34), Lebu_1907 (C7NC91)
